Organism: Zostera marina
Source: MapMan bin assignment (PLAZA 5.0)

Transporter (8):
Zosma01g24550, Zosma03g01810, Zosma03g01820, Zosma04g05090, Zosma04g20100, Zosma05g32160, Zosma06g17710, Zosma06g29300

Transporter (2):
Zosma01g38110, Zosma05g26110

Transporter trafficking factor (1):
Zosma06g23600

MapMan bin: Nutrient uptake > phosphorus assimilation > phosphate uptake
Identifier: 25.3.2
Parent bin: Nutrient uptake > phosphorus assimilation
Child terms with annotated genes: Nutrient uptake > phosphorus assimilation > phosphate uptake > phosphate transporter (PHT1) (8); Nutrient uptake > phosphorus assimilation > phosphate uptake > phosphate transporter (PHO1) (2); Nutrient uptake > phosphorus assimilation > phosphate uptake > phosphate transporter trafficking factor (PHF1) (1)
